Organism: Lotus japonicus
Source: MapMan bin assignment (PLAZA 5.0)

Subgroup 1 (1):
Lj3g0004149

Subgroup 2 (1):
Lj4g0019295

Subgroup 3 (2):
Lj2g0004715, Lj1g0019122

Subgroup 4 (1):
Lj2g0017210

Subgroup 5 (3):
Lj3g0020227 Lj6g0015109 Lj6g0025962

Subgroup 6 (1):
Lj1g0015045

Subgroup 7 (1):
Lj3g0017000

Subgroup 8 (1):
Lj1g0005444

Subgroup 9 (1):
Lj1g0011222

Subgroup 10 (5):
Lj1g0009153, Lj2g0011926, Lj3g0008165, Lj4g0007210, LjContig00408g0021336

Subgroup 11 (1):
Lj1g0016872

Subgroup 12 (1):
Lj1g0008643

Subgroup 13 (2):
Lj1g0021341 Lj1g0025196

Subgroup 14 (2):
Lj1g0002102, Lj5g0019476

Subgroup 15 (1):
Lj4g0013989

Subgroup 16 (1):
Lj4g0013919

Subgroup 17 (1):
Lj4g0014507

Subgroup 18 (1):
Lj6g0017330

Subgroup 19 (1):
Lj2g0018559

Subgroup 20 (3):
Lj1g0003935 Lj1g0011222 Lj3g0015349

Subgroup 21 (1):
Lj1g0024432

Subgroup 22 (1):
Lj1g0018282

Subgroup 23 (1):
Lj1g0004355

Subgroup 24 (2):
LjContig00155g0017364, LjContig00155g0012754

Subgroup 25 (1):
Lj5g0010398

Subgroup 26 (1):
Lj6g0024647

Subgroup 27 (1):
Lj3g0006804

Subgroup 28 (1):
Lj5g0011627

Subgroup 29 (1):
Lj4g0019582

Subgroup 30 (1):
LjContig00408g0004438

Subgroup 31 (1):
Lj3g0019604

Subgroup 32 (1):
Lj3g0004519

Subgroup 33 (1):
LjContig00081g0014444

Subgroup 34 (1):
Lj1g0020110

Subgroup 35 (1):
Lj3g0009286

Subgroup 36 (1):
Lj1g0009303

Subgroup 37 (1):
Lj3g0014959

Subgroup 38 (1):
Lj6g0009719

Subgroup 39 (1):
LjContig00081g0006697

Subgroup 40 (1):
Lj2g0003212

Subgroup 41 (1):
Lj5g0004359

Subgroup 42 (1):
Lj4g0010533

Subgroup 43 (1):
Lj3g0021876

Subgroup 44 (1):
LjContig00222g0024703

Subgroup 45 (1):
Lj3g0023282

Subgroup 46 (1):
Lj3g0020576

Subgroup 47 (1):
Lj5g0005917

Subgroup 48 (1):
Lj1g0019371

Subgroup 49 (1):
Lj6g0026568

Subgroup 50 (3):
Lj3g0008165, LjContig00408g0021336, Lj2g0011926

Subgroup 51 (1):
Lj6g0009763

Subgroup 52 (1):
Lj3g0003198

Subgroup 53 (1):
Lj1g0011575

Subgroup 54 (3):
Lj2g0008273, Lj4g0024913, Lj3g0019798

Subgroup 55 (1):
Lj5g0014117

Subgroup 56 (1):
Lj4g0028187

Subgroup 57 (1):
Lj5g0000191

Subgroup 58 (1):
Lj4g0017636

MapMan bin: RNA processing > organelle machinery > RNA modification > C-to-U RNA editing > PPR-type RNA editing factor activities
Identifier: 16.11.3.3.4
Parent bin: RNA processing > organelle machinery > RNA modification > C-to-U RNA editing
Child terms with annotated genes: RNA processing > organelle machinery > RNA modification > C-to-U RNA editing > PPR-type RNA editing factor activities > RNA editing factor (SLO1) (1); RNA processing > organelle machinery > RNA modification > C-to-U RNA editing > PPR-type RNA editing factor activities > RNA editing factor (MEF12) (1); RNA processing > organelle machinery > RNA modification > C-to-U RNA editing > PPR-type RNA editing factor activities > RNA editing factor (MEF13) (2); RNA processing > organelle machinery > RNA modification > C-to-U RNA editing > PPR-type RNA editing factor activities > RNA editing factor (MEF14) (1); RNA processing > organelle machinery > RNA modification > C-to-U RNA editing > PPR-type RNA editing factor activities > RNA editing factor (MEF18) (3); RNA processing > organelle machinery > RNA modification > C-to-U RNA editing > PPR-type RNA editing factor activities > RNA editing factor (MEF19) (1); RNA processing > organelle machinery > RNA modification > C-to-U RNA editing > PPR-type RNA editing factor activities > RNA editing factor (MEF20) (1); RNA processing > organelle machinery > RNA modification > C-to-U RNA editing > PPR-type RNA editing factor activities > RNA editing factor (MEF21) (1); RNA processing > organelle machinery > RNA modification > C-to-U RNA editing > PPR-type RNA editing factor activities > RNA editing factor (MEF22) (1); RNA processing > organelle machinery > RNA modification > C-to-U RNA editing > PPR-type RNA editing factor activities > RNA editing factor (DYW2) (5); RNA processing > organelle machinery > RNA modification > C-to-U RNA editing > PPR-type RNA editing factor activities > RNA editing factor (AHG11) (1); RNA processing > organelle machinery > RNA modification > C-to-U RNA editing > PPR-type RNA editing factor activities > RNA editing factor (SLO2) (1); RNA processing > organelle machinery > RNA modification > C-to-U RNA editing > PPR-type RNA editing factor activities > RNA editing factor (POCO) (2); RNA processing > organelle machinery > RNA modification > C-to-U RNA editing > PPR-type RNA editing factor activities > RNA editing factor (MEF37) (2); RNA processing > organelle machinery > RNA modification > C-to-U RNA editing > PPR-type RNA editing factor activities > RNA editing factor (MEF29) (1); RNA processing > organelle machinery > RNA modification > C-to-U RNA editing > PPR-type RNA editing factor activities > RNA editing factor (REME1) (1); RNA processing > organelle machinery > RNA modification > C-to-U RNA editing > PPR-type RNA editing factor activities > RNA editing factor (REME2/PGL1) (1); RNA processing > organelle machinery > RNA modification > C-to-U RNA editing > PPR-type RNA editing factor activities > RNA editing factor (MEF35) (1); RNA processing > organelle machinery > RNA modification > C-to-U RNA editing > PPR-type RNA editing factor activities > RNA editing factor (OTP72) (1); RNA processing > organelle machinery > RNA modification > C-to-U RNA editing > PPR-type RNA editing factor activities > RNA editing factor (OTP71) (3); RNA processing > organelle machinery > RNA modification > C-to-U RNA editing > PPR-type RNA editing factor activities > RNA editing factor (OTP87) (1); RNA processing > organelle machinery > RNA modification > C-to-U RNA editing > PPR-type RNA editing factor activities > RNA editing factor (MEF1) (1); RNA processing > organelle machinery > RNA modification > C-to-U RNA editing > PPR-type RNA editing factor activities > RNA editing factor (SLG1) (1); RNA processing > organelle machinery > RNA modification > C-to-U RNA editing > PPR-type RNA editing factor activities > RNA editing factor (DYW7) (2); RNA processing > organelle machinery > RNA modification > C-to-U RNA editing > PPR-type RNA editing factor activities > RNA editing factor (CREF3) (1); RNA processing > organelle machinery > RNA modification > C-to-U RNA editing > PPR-type RNA editing factor activities > RNA editing factor (DEK36) (1); RNA processing > organelle machinery > RNA modification > C-to-U RNA editing > PPR-type RNA editing factor activities > RNA editing factor (GRS1/EMP9) (1); RNA processing > organelle machinery > RNA modification > C-to-U RNA editing > PPR-type RNA editing factor activities > RNA editing factor (SLO4) (1); RNA processing > organelle machinery > RNA modification > C-to-U RNA editing > PPR-type RNA editing factor activities > RNA editing factor (SEL1/PDM1) (1); RNA processing > organelle machinery > RNA modification > C-to-U RNA editing > PPR-type RNA editing factor activities > RNA editing factor (YS1) (1); RNA processing > organelle machinery > RNA modification > C-to-U RNA editing > PPR-type RNA editing factor activities > RNA editing factor (CLB19) (1); RNA processing > organelle machinery > RNA modification > C-to-U RNA editing > PPR-type RNA editing factor activities > RNA editing factor (ECB2/VAC1) (1); RNA processing > organelle machinery > RNA modification > C-to-U RNA editing > PPR-type RNA editing factor activities > RNA editing factor (AEF1) (1); RNA processing > organelle machinery > RNA modification > C-to-U RNA editing > PPR-type RNA editing factor activities > RNA editing factor (CRR21) (1); RNA processing > organelle machinery > RNA modification > C-to-U RNA editing > PPR-type RNA editing factor activities > RNA editing factor (CRR22) (1); RNA processing > organelle machinery > RNA modification > C-to-U RNA editing > PPR-type RNA editing factor activities > RNA editing factor (CRR28) (1); RNA processing > organelle machinery > RNA modification > C-to-U RNA editing > PPR-type RNA editing factor activities > RNA editing factor (OTP81) (1); RNA processing > organelle machinery > RNA modification > C-to-U RNA editing > PPR-type RNA editing factor activities > RNA editing factor (OTP84) (1); RNA processing > organelle machinery > RNA modification > C-to-U RNA editing > PPR-type RNA editing factor activities > RNA editing factor (MEF7) (1); RNA processing > organelle machinery > RNA modification > C-to-U RNA editing > PPR-type RNA editing factor activities > RNA editing factor (OTP85) (1); RNA processing > organelle machinery > RNA modification > C-to-U RNA editing > PPR-type RNA editing factor activities > RNA editing factor (OTP86) (1); RNA processing > organelle machinery > RNA modification > C-to-U RNA editing > PPR-type RNA editing factor activities > RNA editing factor (OTP82) (1); RNA processing > organelle machinery > RNA modification > C-to-U RNA editing > PPR-type RNA editing factor activities > RNA editing factor (LPA66) (1); RNA processing > organelle machinery > RNA modification > C-to-U RNA editing > PPR-type RNA editing factor activities > RNA editing factor (RARE1) (1); RNA processing > organelle machinery > RNA modification > C-to-U RNA editing > PPR-type RNA editing factor activities > RNA editing factor (ECD1) (1); RNA processing > organelle machinery > RNA modification > C-to-U RNA editing > PPR-type RNA editing factor activities > RNA editing factor (CRR4) (1); RNA processing > organelle machinery > RNA modification > C-to-U RNA editing > PPR-type RNA editing factor activities > RNA editing factor (OTP90) (1); RNA processing > organelle machinery > RNA modification > C-to-U RNA editing > PPR-type RNA editing factor activities > RNA editing factor (PPME) (1); RNA processing > organelle machinery > RNA modification > C-to-U RNA editing > PPR-type RNA editing factor activities > RNA editing factor (DOT4) (1); RNA processing > organelle machinery > RNA modification > C-to-U RNA editing > PPR-type RNA editing factor activities > RNA editing factor (MEF8-group) (3); RNA processing > organelle machinery > RNA modification > C-to-U RNA editing > PPR-type RNA editing factor activities > RNA editing factor (PDM2) (1); RNA processing > organelle machinery > RNA modification > C-to-U RNA editing > PPR-type RNA editing factor activities > RNA editing factor (CWM1) (1); RNA processing > organelle machinery > RNA modification > C-to-U RNA editing > PPR-type RNA editing factor activities > RNA editing factor (CRR2) (1); RNA processing > organelle machinery > RNA modification > C-to-U RNA editing > PPR-type RNA editing factor activities > RNA editing factor (COD1) (3); RNA processing > organelle machinery > RNA modification > C-to-U RNA editing > PPR-type RNA editing factor activities > RNA editing factor (PGN) (1); RNA processing > organelle machinery > RNA modification > C-to-U RNA editing > PPR-type RNA editing factor activities > RNA editing factor (MEF9) (1); RNA processing > organelle machinery > RNA modification > C-to-U RNA editing > PPR-type RNA editing factor activities > RNA editing factor (MEF10) (1); RNA processing > organelle machinery > RNA modification > C-to-U RNA editing > PPR-type RNA editing factor activities > RNA editing factor (MEF11) (1)
